A KEGG organism pathway
Organism: Candidatus Filomicrobium marinum Y (Prokaryotes > Bacteria > Alphaproteobacteria > Filomicrobium)
Genes are placed on KEGG's reference pathway by orthology. The organism may not use every step.

Reaction sequence 1 (genes listed for only part of it)
Step 1: Chorismate <=> 4-Hydroxybenzoate. Reaction R01302. No gene is listed for this step.
Step 2: 4-Hydroxybenzoate + all-trans-Polyprenyl diphosphate => 4-Hydroxy-3-polyprenylbenzoate. all-trans-Polyprenyl diphosphate + 4-Hydroxybenzoate <=> 4-Hydroxy-3-polyprenylbenzoate + Diphosphate (R05000, EC 2.5.1.39). Catalysed by 4-hydroxybenzoate polyprenyltransferase: ubiA (BN1229_v1_0168).
Step 3: 4-Hydroxy-3-polyprenylbenzoate => 2-Polyprenylphenol. Reaction R04985. No gene is listed for this step.
Step 4: 2-Polyprenylphenol => 2-Polyprenyl-6-hydroxyphenol. Reaction R08768. No gene is listed for this step.
Step 5: 2-Polyprenyl-6-hydroxyphenol => 2-Polyprenyl-6-methoxyphenol. 2-Polyprenyl-6-hydroxyphenol + S-Adenosyl-L-methionine <=> 2-Polyprenyl-6-methoxyphenol + S-Adenosyl-L-homocysteine (R08769, EC 2.1.1.222). Catalysed by 2-polyprenyl-6-hydroxyphenyl methylase / 3-demethylubiquinone-9 3-methyltransferase: ubiG (BN1229_v1_1251).
Step 6: 2-Polyprenyl-6-methoxyphenol => 2-Methoxy-6-all-trans-polyprenyl-1,4-benzoquinol. 2-Polyprenyl-6-methoxyphenol + Oxygen <=> 2-Methoxy-6-all-trans-polyprenyl-1,4-benzoquinol + H2O (R12658, EC 1.14.13.-). Catalysed by 2-octaprenyl-6-methoxyphenol hydroxylase: BN1229_v1_1041, BN1229_v1_3225.
Step 7: 2-Methoxy-6-all-trans-polyprenyl-1,4-benzoquinol => 5-Methoxy-2-methyl-3-(all-trans-polyprenyl)benzene-1,4-diol. S-Adenosyl-L-methionine + 2-Methoxy-6-all-trans-polyprenyl-1,4-benzoquinol <=> S-Adenosyl-L-homocysteine + 5-Methoxy-2-methyl-3-(all-trans-polyprenyl)benzene-1,4-diol (R09737, EC 2.1.1.201). Catalysed by demethylmenaquinone methyltransferase / 2-methoxy-6-polyprenyl-1,4-benzoquinol methylase: ubiE (BN1229_v1_1285).
Step 8: 5-Methoxy-2-methyl-3-(all-trans-polyprenyl)benzene-1,4-diol => 3-Demethylubiquinol. Reaction R12067. No gene is listed for this step.
Step 9: 3-Demethylubiquinol => Ubiquinol. S-Adenosyl-L-methionine + 3-Demethylubiquinol <=> S-Adenosyl-L-homocysteine + Ubiquinol (R12657, EC 2.1.1.64). Catalysed by 2-polyprenyl-6-hydroxyphenyl methylase / 3-demethylubiquinone-9 3-methyltransferase: ubiG.

Further reactions
  Demethylmenaquinol => Menaquinol. Demethylmenaquinol + S-Adenosyl-L-methionine <=> Menaquinol + S-Adenosyl-L-homocysteine (R09736, EC 2.1.1.163). Catalysed by demethylmenaquinone methyltransferase / 2-methoxy-6-polyprenyl-1,4-benzoquinol methylase: ubiE.
  2-Polyprenyl-6-methoxyphenol + Oxygen <=> 2-Polyprenyl-6-methoxy-1,4-benzoquinone + H2O (R08773, EC 1.14.13.-). Catalysed by 2-octaprenyl-6-methoxyphenol hydroxylase: BN1229_v1_1041, BN1229_v1_3225.
  2-Polyprenyl-6-methoxy-1,4-benzoquinone + S-Adenosyl-L-methionine <=> 2-Polyprenyl-3-methyl-6-methoxy-1,4-benzoquinone + S-Adenosyl-L-homocysteine (R08774). Catalysed by demethylmenaquinone methyltransferase / 2-methoxy-6-polyprenyl-1,4-benzoquinol methylase: ubiE.

Compounds on the reference map, across all species
L-Tyrosine; 4-Hydroxybenzoate; p-Coumaroyl-CoA; Chorismate; Geranyl diphosphate; Geranylgeranyl diphosphate; Ubiquinol; trans-Cinnamate; Homogentisate; 4-Coumarate; Menaquinone; Isochorismate; 3-(4-Hydroxyphenyl)pyruvate; Phylloquinone; alpha-Tocopherol; gamma-Tocopherol; 2-Succinylbenzoate; 4-Hydroxybenzoyl-CoA; 2-Succinylbenzoyl-CoA; Phylloquinol; 1,4-Dihydroxy-2-naphthoate; (R)-3-(4-Hydroxyphenyl)lactate; 4-(beta-D-Glucosyloxy)benzoate; all-trans-Nonaprenyl diphosphate; Phytyl diphosphate; 2-Polyprenylphenol; (1R,6R)-6-Hydroxy-2-succinylcyclohexa-2,4-diene-1-carboxylate; Menaquinol; all-trans-Polyprenyl diphosphate; 4-Hydroxy-3-polyprenylbenzoate; Vitamin K1 epoxide; Spirodilactone; Geranylhydroquinone; 2-Phytyl-1,4-naphthoquinone; delta-Tocopherol; beta-Tocopherol; alpha-Tocotrienol; beta-Tocotrienol; gamma-Tocotrienol; delta-Tocotrienol; 1,4-Dihydroxy-2-naphthoyl-CoA; 2-Methyl-6-phytylquinol; 2,3-Dimethyl-5-phytylquinol; 2-Succinyl-5-enolpyruvyl-6-hydroxy-3-cyclohexene-1-carboxylate; Plastoquinol-9; Futalosine; Dehypoxanthine futalosine; Cyclic dehypoxanthine futalosine; 1,4-Dihydroxy-6-naphthoate; Shikonin; 2-Polyprenyl-6-hydroxyphenol; 2-Polyprenyl-6-methoxyphenol; 3,4-Dihydroxy-5-polyprenylbenzoate; 3-Methoxy-4-hydroxy-5-polyprenylbenzoate; 2-Methyl-6-solanyl-1,4-benzoquinol; Geranyl-hydroxybenzoate; 3''-Hydroxy-geranylhydroquinone; Deoxyshikonin; Dihydroechinofuran; Dihydroshikonofuran; Demethylmenaquinol; 2-Methoxy-6-all-trans-polyprenyl-1,4-benzoquinol; 5-Methoxy-2-methyl-3-(all-trans-polyprenyl)benzene-1,4-diol; 2,3-Epoxymenaquinone; 6-Geranylgeranyl-2-methylbenzene-1,4-diol; 6-Geranylgeranyl-2,3-dimethylbenzene-1,4-diol; 3-[(1-Carboxyvinyl)oxy]benzoate; 6-Amino-6-deoxyfutalosine; Demethylphylloquinol; 3-Demethylubiquinol; 2-Carboxy-1,4-naphthoquinone

Name of this pathway: Ubiquinone and other terpenoid-quinone biosynthesis - Candidatus Filomicrobium marinum Y
KEGG pathway fiy00130
Class: Metabolism > Metabolism of cofactors and vitamins

Ubiquinone (UQ), also called coenzyme Q, and plastoquinone (PQ) are electron carriers in oxidative phosphorylation and photosynthesis, respectively. The quinoid nucleus of ubiquinone is derived from the shikimate pathway; 4-hydroxybenzoate is directly formed from chorismate in bacteria, while it can be formed from either chorismate or tyrosine in yeast. The following biosynthesis of terpenoid moiety involves reactions of prenylation, decarboxylation, and three hydroxylations alternating with three methylations. The order of these reactions are somewhat different between bacteria and yeast. Phylloquinone (vitamin K1), menaquinone (vitamin K2), and tocopherol (vitamin E) are fat-soluble vitamins. Phylloquinone is a compound present in all photosynthetic plants serving as a cofactor for photosystem I-mediated electron transport. Menaquinone is an obligatory component of the electron-transfer pathway in bacteria.

Related pathways
  Oxidative phosphorylation; Phenylalanine, tyrosine and tryptophan biosynthesis; Terpenoid backbone biosynthesis
